Organism: Pontibacillus yanchengensis Y32. Proteins placed by automatic annotation (unreviewed entries).

Other members. Genes: lspA (N782_19680, A0A0A2TQ33)

Pathway: lipoprotein biosynthesis (signal peptide cleavage) (protein modification) in Pontibacillus yanchengensis Y32.
